Pathway: Quorum sensing - Winslowiella toletana
KEGG pathway eto02024
Organism: Winslowiella toletana (Prokaryotes > Bacteria > Enterobacteria > Winslowiella)
Derived from the reference map by orthology, which does not show that the pathway is active here.
Class: Cellular Processes > Cellular community - prokaryotes

## Interactions and regulation (reference wiring, genes placed by orthology)
Key: -> activation, -| inhibition, => induced expression, =| repressed expression, --- binding, -+- dissociation, ..> indirect effect, -/- lost interaction, ... state change.
qseC -> qseB; kdpE; glrR (phosphorylation)
glrR =| RIN69_18190 [fusK]; RIN69_18195 [fusR] (indirect effect)
qseB => flhD; flhC
qseB =| RIN69_18190 [fusK]; RIN69_18195 [fusR]
RIN69_16820 [glrK] -> glrR (phosphorylation)
luxS is linked to R-THMF (relation type not given)
RIN69_18190 [fusK] -> RIN69_18195 [fusR] (phosphorylation)
sdiA => RIN69_17210 [gadB]; gadC
RIN69_11875 [expI] is linked to RIN69_11880 [expR] via N-(3-Oxohexanoyl)-L-homoserine lactone/N-(3-Oxooctanoyl)homoserine lactone
RIN69_11880 [expR] => RIN69_11875 [expI]; RIN69_11880 [expR]
RIN69_11880 [expR] =| RIN69_11880 [expR]; rcsA
RIN69_12410 [rpfF] is linked to pdeR via cis-2-Dodecenoic acid
pdeR ..> RIN69_18680 [bapA]/RIN69_18685 [bapA]
crp => zur

## Genes
luxS (RIN69_17545): S-ribosylhomocysteine lyase [K07173; EC 4.4.1.21]
hfq (RIN69_20050): RNA chaperone Hfq [K03666]
RIN69_12525: anthranilate synthase component 1 [K01657; EC 4.1.3.27]
RIN69_08635: autoinducer synthase [K13061; EC 2.3.1.184]
aroG (RIN69_07405): 3-deoxy-7-phosphoheptulonate synthase AroG [K01626; EC 2.5.1.54]
RIN69_10585: 3-deoxy-7-phosphoheptulonate synthase [K01626; EC 2.5.1.54]
RIN69_17495: 3-deoxy-7-phosphoheptulonate synthase [K01626; EC 2.5.1.54]
qseC (RIN69_22175): quorum sensing histidine kinase QseC [K07645; EC 2.7.13.3]
qseB (RIN69_22170): quorum sensing response regulator transcription factor QseB [K07666]
RIN69_16820: HAMP domain-containing sensor histidine kinase [K07711; EC 2.7.13.3]
glrR (RIN69_16810): two-component system response regulator GlrR [K07715]
flhD (RIN69_13470): flagellar transcriptional regulator FlhD [K02403]
flhC (RIN69_13465): flagellar transcriptional regulator FlhC [K02402]
kdpE (RIN69_06950): two-component system response regulator KdpE [K07667]
RIN69_18190: MASE1 domain-containing protein [K20263; EC 2.7.13.3]
RIN69_18195: response regulator transcription factor [K20264]
sdiA (RIN69_08630): transcriptional regulator SdiA [K07782]
RIN69_17210: glutamate decarboxylase [K01580; EC 4.1.1.15]
gadC (RIN69_17205): glutamate:gamma-aminobutyrate antiporter [K20265]
RIN69_01345: branched-chain amino acid ABC transporter substrate-binding protein [K01999]
livH (RIN69_01350): high-affinity branched-chain amino acid ABC transporter permease LivH [K01997]
RIN69_01355: high-affinity branched-chain amino acid ABC transporter permease LivM [K01998]
livG (RIN69_01360): high-affinity branched-chain amino acid ABC transporter ATP-binding protein LivG [K01995]
livF (RIN69_01365): high-affinity branched-chain amino acid ABC transporter ATP-binding protein LivF [K01996]
RIN69_11875: acyl-homoserine-lactone synthase [K22956; EC 2.3.1.184]
RIN69_11880: LuxR family transcriptional regulator [K19734]
rcsA (RIN69_14185): transcriptional regulator RcsA [K07781]
RIN69_12410: crotonase/enoyl-CoA hydratase family protein [K13816]
pdeR (RIN69_12405): cyclic di-GMP phosphodiesterase [K14051; EC 3.1.4.52]
RIN69_18680: Ig-like domain-containing protein [K20276]
RIN69_18685: Ig-like domain-containing protein [K20276]
fadD (RIN69_12900): long-chain-fatty-acid--CoA ligase FadD [K01897; EC 6.2.1.3]
crp (RIN69_01745): cAMP-activated global transcriptional regulator CRP [K10914]
zur (RIN69_20650): zinc uptake transcriptional repressor Zur [K09823]
ribA (RIN69_12450): GTP cyclohydrolase II [K01497; EC 3.5.4.25]
ribD (RIN69_05500): bifunctional diaminohydroxyphosphoribosylaminopyrimidine deaminase/5-amino-6-(5-phosphoribosylamino)uracil reductase RibD [K11752; EC 3.5.4.26, 1.1.1.193]
RIN69_00295: efflux transporter outer membrane subunit [K18139]
RIN69_09060: efflux transporter outer membrane subunit [K18139]
RIN69_12140: ABC transporter substrate-binding protein [K15580]
oppA (RIN69_12660): oligopeptide ABC transporter substrate-binding protein OppA [K15580]
RIN69_12665: ABC transporter substrate-binding protein [K15580]
oppB (RIN69_12655): oligopeptide ABC transporter permease OppB [K15581]
oppC (RIN69_12650): oligopeptide ABC transporter permease OppC [K15582]
RIN69_12645: ABC transporter ATP-binding protein [K15583]
oppF (RIN69_12640): murein tripeptide/oligopeptide ABC transporter ATP binding protein OppF [K10823]
RIN69_05245: ABC transporter substrate-binding protein [K02035]
RIN69_05270: ABC transporter substrate-binding protein [K02035]
RIN69_05315: ABC transporter substrate-binding protein [K02035]
RIN69_06230: ABC transporter substrate-binding protein [K02035]
RIN69_11440: ABC transporter substrate-binding protein [K02035]
RIN69_11540: TIGR04028 family ABC transporter substrate-binding protein [K02035]
RIN69_20315: ABC transporter substrate-binding protein [K02035]
RIN69_05265: ABC transporter permease [K02033]
RIN69_05310: ABC transporter permease subunit [K02033]
RIN69_06225: ABC transporter permease [K02033]
RIN69_11435: ABC transporter permease [K02033]
RIN69_11545: ABC transporter permease [K02033]
RIN69_20320: ABC transporter permease [K02033]
RIN69_05260: ABC transporter permease [K02034]
RIN69_06220: ABC transporter permease [K02034]
RIN69_11430: ABC transporter permease [K02034]
RIN69_11550: ABC transporter permease [K02034]
RIN69_20325: ABC transporter permease [K02034]
RIN69_05255: ABC transporter ATP-binding protein [K02031]
RIN69_05325: ABC transporter ATP-binding protein [K02031]
RIN69_06215: ATP-binding cassette domain-containing protein [K02031]
RIN69_11425: ABC transporter ATP-binding protein [K02031]
RIN69_11555: ABC transporter ATP-binding protein [K02031]
RIN69_20330: ABC transporter ATP-binding protein [K02031]
RIN69_05250: ABC transporter ATP-binding protein [K02032]
RIN69_05320: ABC transporter ATP-binding protein [K02032]
RIN69_06210: ATP-binding cassette domain-containing protein [K02032]
RIN69_20335: ABC transporter ATP-binding protein [K02032]
RIN69_04770: tagatose-bisphosphate aldolase [K01635; EC 4.1.2.40]
yidC (RIN69_22355): membrane protein insertase YidC [K03217]
secE (RIN69_21005): preprotein translocase subunit SecE [K03073]
secG (RIN69_02585): preprotein translocase subunit SecG [K03075]
secY (RIN69_02030): preprotein translocase subunit SecY [K03076]
yajC (RIN69_05475): preprotein translocase subunit YajC [K03210]
secA (RIN69_04175): preprotein translocase subunit SecA [K03070; EC 7.4.2.8]
ftsY (RIN69_01320): signal recognition particle-docking protein FtsY [K03110]
secB (RIN69_21760): protein-export chaperone SecB [K03071]
ffh (RIN69_17530): signal recognition particle protein [K03106; EC 3.6.5.4]
